Lipoprotein biosynthesis (diacylglyceryl transfer) in Galbibacter orientalis DSM 19592

Class: Protein modification. Proteins placed by automatic annotation (unreviewed entries).

Member: phosphatidylglycerol--prolipoprotein diacylglyceryl transferase (EC 2.5.1.145). Genes: lgt (JoomaDRAFT_2144, I3C694)
  L-cysteinyl-[prolipoprotein] + a 1,2-diacyl-sn-glycero-3-phospho-(1'-sn-glycerol) = an S-1,2-diacyl-sn-glyceryl-L-cysteinyl-[prolipoprotein] + sn-glycerol 1-phosphate + H(+) [RHEA:56712]
